Pathway: Terpenoid backbone biosynthesis - Vreelandella alkaliphila
KEGG pathway halk00900
Organism: Vreelandella alkaliphila (Prokaryotes > Bacteria > other Gammaproteobacteria > Vreelandella)
Projected from a reference pathway through KEGG orthologs, so not all of it need apply to this organism.
Class: Metabolism > Metabolism of terpenoids and polyketides

## C5 isoprenoid biosynthesis, non-mevalonate pathway (module M00096, partly present)
Step 1: D-Glyceraldehyde 3-phosphate + Pyruvate <=> 1-Deoxy-D-xylulose 5-phosphate. Pyruvate + D-Glyceraldehyde 3-phosphate <=> 1-Deoxy-D-xylulose 5-phosphate + CO2 (R05636, EC 2.2.1.7). Catalysed by 1-deoxy-D-xylulose-5-phosphate synthase: CUU95_06925.
Step 2: 1-Deoxy-D-xylulose 5-phosphate => 2-C-Methyl-D-erythritol 4-phosphate. 2-C-Methyl-D-erythritol 4-phosphate + NADP+ <=> 1-Deoxy-D-xylulose 5-phosphate + NADPH + H+ (R05688, EC 1.1.1.267). Catalysed by 1-deoxy-D-xylulose-5-phosphate reductoisomerase: CUU95_03365.
Step 3: 2-C-Methyl-D-erythritol 4-phosphate => 4-(Cytidine 5'-diphospho)-2-C-methyl-D-erythritol. 2-C-Methyl-D-erythritol 4-phosphate + CTP <=> 4-(Cytidine 5'-diphospho)-2-C-methyl-D-erythritol + Diphosphate (R05633, EC 2.7.7.60). Catalysed by 2-C-methyl-D-erythritol 4-phosphate cytidylyltransferase: CUU95_10490.
Step 4: 4-(Cytidine 5'-diphospho)-2-C-methyl-D-erythritol => 2-Phospho-4-(cytidine 5'-diphospho)-2-C-methyl-D-erythritol. 4-(Cytidine 5'-diphospho)-2-C-methyl-D-erythritol + ATP <=> 2-Phospho-4-(cytidine 5'-diphospho)-2-C-methyl-D-erythritol + ADP (R05634, EC 2.7.1.148). Catalysed by 4-diphosphocytidyl-2-C-methyl-D-erythritol kinase: CUU95_00315.
Step 5: 2-Phospho-4-(cytidine 5'-diphospho)-2-C-methyl-D-erythritol => 2-C-Methyl-D-erythritol 2,4-cyclodiphosphate. 2-Phospho-4-(cytidine 5'-diphospho)-2-C-methyl-D-erythritol <=> 2-C-Methyl-D-erythritol 2,4-cyclodiphosphate + CMP (R05637, EC 4.6.1.12). Catalysed by 2-C-methyl-D-erythritol 2,4-cyclodiphosphate synthase: CUU95_10495.
Step 6: 2-C-Methyl-D-erythritol 2,4-cyclodiphosphate => 1-Hydroxy-2-methyl-2-butenyl 4-diphosphate. 2-C-Methyl-D-erythritol 2,4-cyclodiphosphate + 2 Reduced ferredoxin <=> 1-Hydroxy-2-methyl-2-butenyl 4-diphosphate + H2O + 2 Oxidized ferredoxin (R08689, EC 1.17.7.1). Catalysed by (E)-4-hydroxy-3-methylbut-2-enyl-diphosphate synthase: CUU95_02895. Alternatively: 1-Hydroxy-2-methyl-2-butenyl 4-diphosphate + H2O + Oxidized flavodoxin <=> 2-C-Methyl-D-erythritol 2,4-cyclodiphosphate + Reduced flavodoxin (R10859, EC 1.17.7.3). Catalysed by (E)-4-hydroxy-3-methylbut-2-enyl-diphosphate synthase: CUU95_02895.
Step 7: 1-Hydroxy-2-methyl-2-butenyl 4-diphosphate => Isopentenyl diphosphate. 1-Hydroxy-2-methyl-2-butenyl 4-diphosphate + 2 Reduced ferredoxin + 2 H+ <=> Isopentenyl diphosphate + 2 Oxidized ferredoxin + H2O (R05884, EC 1.17.7.4). Catalysed by 4-hydroxy-3-methylbut-2-en-1-yl diphosphate reductase: CUU95_08985.
Step 8: Isopentenyl diphosphate <=> Dimethylallyl diphosphate. Reaction R01123. No gene is listed for this step.

## C10-C20 isoprenoid biosynthesis, bacteria (module M00364, partly present)
Step 1: Dimethylallyl diphosphate + Isopentenyl diphosphate => Geranyl diphosphate. Dimethylallyl diphosphate + Isopentenyl diphosphate <=> Diphosphate + Geranyl diphosphate (R01658, EC 2.5.1.1). Catalysed by geranylgeranyl diphosphate synthase, type II: CUU95_06930.
Step 2: Geranyl diphosphate + Isopentenyl diphosphate => trans,trans-Farnesyl diphosphate. Geranyl diphosphate + Isopentenyl diphosphate <=> Diphosphate + trans,trans-Farnesyl diphosphate (R02003, EC 2.5.1.10). Catalysed by geranylgeranyl diphosphate synthase, type II: CUU95_06930.
Step 3: trans,trans-Farnesyl diphosphate + Isopentenyl diphosphate => Geranylgeranyl diphosphate. trans,trans-Farnesyl diphosphate + Isopentenyl diphosphate <=> Diphosphate + Geranylgeranyl diphosphate (R02061, EC 2.5.1.29). Catalysed by geranylgeranyl diphosphate synthase, type II: CUU95_06930.

## Further reactions
Acetyl-CoA <=> Acetoacetyl-CoA. 2 Acetyl-CoA <=> CoA + Acetoacetyl-CoA (R00238, EC 2.3.1.9). Catalysed by acetyl-CoA C-acetyltransferase: CUU95_04165, CUU95_17685, CUU95_17785.
trans-Anhydromevalonate 5-phosphate => Isopentenyl phosphate. trans-Anhydromevalonate 5-phosphate <=> Isopentenyl phosphate + CO2 (R12895, EC 4.1.1.126). Catalysed by flavin prenyltransferase: CUU95_16675.
1-Hydroxy-2-methyl-2-butenyl 4-diphosphate => Dimethylallyl diphosphate. Dimethylallyl diphosphate + 2 Oxidized ferredoxin + H2O <=> 1-Hydroxy-2-methyl-2-butenyl 4-diphosphate + 2 Reduced ferredoxin + 2 H+ (R08210, EC 1.17.7.4). Catalysed by 4-hydroxy-3-methylbut-2-en-1-yl diphosphate reductase: CUU95_08985.
trans,trans-Farnesyl diphosphate => di-trans,poly-cis-Undecaprenyl diphosphate. trans,trans-Farnesyl diphosphate + 8 Isopentenyl diphosphate <=> di-trans,poly-cis-Undecaprenyl diphosphate + 8 Diphosphate (R06447, EC 2.5.1.31). Catalysed by undecaprenyl diphosphate synthase: uppS (CUU95_03375).
trans,trans-Farnesyl diphosphate => all-trans-Octaprenyl diphosphate. trans,trans-Farnesyl diphosphate + 5 Isopentenyl diphosphate <=> all-trans-Octaprenyl diphosphate + 5 Diphosphate (R09248, EC 2.5.1.90). Catalysed by octaprenyl-diphosphate synthase: CUU95_04520.
